MapMan bin: Vesicle trafficking > post-Golgi trafficking > clathrin coated vesicle (CCV) machinery > TPLATE cargo co-adaptor complex > component LOLITA
Species: Olea europaea
Database: MapMan bin assignment (PLAZA 5.0)
Identifier: 22.3.1.7.3
Parent bin: Vesicle trafficking > post-Golgi trafficking > clathrin coated vesicle (CCV) machinery > TPLATE cargo co-adaptor complex

Genes assigned to this bin (2):
- Oeu045160.1
- Oeu052257.1
